Clusters of the STRING functional association network
Organism: Pyrobaculum islandicum DSM 4184
Each line gives the genes, then the name.

PISL_RS08245, PISL_RS08250, PISL_RS08255, PISL_RS08260, PISL_RS08265, PISL_RS08275, PISL_RS11390, PISL_RS11395, PISL_RS11400, PISL_RS08285, PISL_RS08290, PISL_RS08295 -> Mostly uncharacterized, incl. Phosphoprotein phosphatase activity, and Lipoprotein
PISL_RS08275, PISL_RS11390, PISL_RS11395, PISL_RS11400, PISL_RS08285, PISL_RS08290, PISL_RS08295 -> Mixed, incl. Ketone catabolic process, and FAD dependent oxidoreductase
PISL_RS08245, PISL_RS08250, PISL_RS08255, PISL_RS08260, PISL_RS08265 -> Mixed, incl. Phosphoprotein phosphatase activity, and Lipoprotein
PISL_RS00770, PISL_RS01465, PISL_RS01470, PISL_RS01475, PISL_RS01480, PISL_RS01485, PISL_RS02090, PISL_RS02095, mat, PISL_RS04095, PISL_RS04100, PISL_RS04105, PISL_RS04615, PISL_RS04620, PISL_RS04635, PISL_RS06105, speE, yjjX, PISL_RS07150, PISL_RS07160, PISL_RS07165, speH, PISL_RS08600, PISL_RS08765, PISL_RS08780, speD -> Mixed, incl. Cysteine and methionine metabolism, and RmlC-like jelly roll fold
PISL_RS00770, PISL_RS01465, PISL_RS01470, PISL_RS01475, PISL_RS01480, PISL_RS01485, PISL_RS02090, PISL_RS02095, mat, PISL_RS04095, PISL_RS04100, PISL_RS04105, PISL_RS04615, PISL_RS04620, PISL_RS04635, PISL_RS06105, speE, speH, PISL_RS08600, speD -> Mixed, incl. Cysteine and methionine metabolism, and ABC-type transporter activity
PISL_RS01465, PISL_RS01470, PISL_RS01475, PISL_RS01480, PISL_RS01485, mat, PISL_RS04615, PISL_RS04620, PISL_RS04635, PISL_RS06105, speE, speH, PISL_RS08600, speD -> Mixed, incl. Polyamine biosynthesis, and ABC-type transporter activity
mat, speE, speH, PISL_RS08600, speD -> Polyamine biosynthesis, and S-adenosylmethionine metabolic process
PISL_RS01465, PISL_RS01470, PISL_RS01475, PISL_RS01480, PISL_RS01485, PISL_RS06105 -> Mixed, incl. ABC-type transporter activity, and Bacterial extracellular solute-binding protein
PISL_RS00770, PISL_RS02090, PISL_RS02095, PISL_RS04095, PISL_RS04100, PISL_RS04105 -> Mixed, incl. RmlC-like jelly roll fold, and EamA domain
PISL_RS01325, PISL_RS01330, PISL_RS01335, PISL_RS01340, pstC, pstS, PISL_RS01620, PISL_RS01625, PISL_RS01630, PISL_RS01635, PISL_RS10515, PISL_RS01840, PISL_RS01845, PISL_RS01850, PISL_RS10535, PISL_RS02585, PISL_RS02590, PISL_RS03035, PISL_RS03040, PISL_RS03045, PISL_RS03050, PISL_RS03285, PISL_RS03295, dtdA, PISL_RS04430, PISL_RS04660, PISL_RS06295, PISL_RS06480, PISL_RS06865, PISL_RS07800, PISL_RS07805, PISL_RS07810, PISL_RS07815, PISL_RS07820, PISL_RS07825, pstB, PISL_RS07835, PISL_RS09335, PISL_RS09340, PISL_RS09345, PISL_RS09350, PISL_RS09355, PISL_RS09380, PISL_RS09385, PISL_RS09395, PISL_RS09400, PISL_RS09515, PISL_RS09530, PISL_RS09570 -> Mixed, incl. ABC transporters, and PhoU domain
PISL_RS01620, PISL_RS01625, PISL_RS01630, PISL_RS01635, PISL_RS10515, PISL_RS01840, PISL_RS01845, PISL_RS01850, PISL_RS10535, PISL_RS02585, PISL_RS02590, PISL_RS03035, PISL_RS03040, PISL_RS03045, PISL_RS03050, PISL_RS06295, PISL_RS07805, PISL_RS07810, PISL_RS07815, PISL_RS07820, PISL_RS07825, PISL_RS09335, PISL_RS09340, PISL_RS09345, PISL_RS09350, PISL_RS09355, PISL_RS09515, PISL_RS09530, PISL_RS09570 -> Mixed, incl. Amino acid transport, and ABC transporter, permease
PISL_RS01620, PISL_RS01625, PISL_RS01630, PISL_RS01635, PISL_RS10515, PISL_RS02585, PISL_RS02590, PISL_RS03035, PISL_RS03040, PISL_RS03045, PISL_RS03050, PISL_RS07805, PISL_RS07810, PISL_RS07815, PISL_RS07820, PISL_RS07825 -> Amino acid transport
PISL_RS01620, PISL_RS01625, PISL_RS01630, PISL_RS01635, PISL_RS10515, PISL_RS07805, PISL_RS07810, PISL_RS07815, PISL_RS07820, PISL_RS07825 -> Amino acid transport
PISL_RS07805, PISL_RS07810, PISL_RS07815, PISL_RS07820, PISL_RS07825 -> Amino acid transport
PISL_RS01620, PISL_RS01625, PISL_RS01630, PISL_RS01635, PISL_RS10515 -> Amino acid transport
PISL_RS09335, PISL_RS09340, PISL_RS09345, PISL_RS09350, PISL_RS09355, PISL_RS09570 -> Mixed, incl. TatD related DNase, and Ligand-gated channel activity
PISL_RS01325, PISL_RS01330, PISL_RS01335, PISL_RS01340, pstC, pstS, PISL_RS03285, PISL_RS03295, dtdA, PISL_RS04430, PISL_RS04660, PISL_RS06480, PISL_RS06865, PISL_RS07800, pstB, PISL_RS07835, PISL_RS09380, PISL_RS09385, PISL_RS09395, PISL_RS09400 -> Mixed, incl. Phosphate ion transport, and PhoU domain
PISL_RS01340, pstC, pstS, PISL_RS04430, PISL_RS04660, PISL_RS06480, PISL_RS06865, PISL_RS07800, pstB, PISL_RS07835 -> Phosphate ion transport, and PhoU domain
PISL_RS01340, pstC, pstS, pstB, PISL_RS07835 -> Phosphate ion transport
rps19e, rpl1, rpl21e, rpl24e, rpl7ae, rpl13, rpl18e, rpl30e, PISL_RS04160, PISL_RS04220, rpl15, rps17e, rps5, rpl13e, rpl12, rpl29, rpl3 -> Ribosome
PISL_RS03285, PISL_RS03295, dtdA, PISL_RS09380, PISL_RS09385, PISL_RS09395, PISL_RS09400 -> Mixed, incl. Peptidase M20, and Zinc-binding dehydrogenase
PISL_RS02885, PISL_RS02890, PISL_RS02895, PISL_RS03110, PISL_RS03115, PISL_RS03120, PISL_RS04700, PISL_RS04705, PISL_RS04710, PISL_RS10695, PISL_RS04715, PISL_RS04725, nac, alaS, PISL_RS04745 -> Mixed, incl. Latent infection - Other responses of Mtb to phagocytosis, and Amide transport
PISL_RS02890, PISL_RS02895, PISL_RS03110, PISL_RS03115, PISL_RS03120 -> Amide transport, and Latent infection - Other responses of Mtb to phagocytosis
PISL_RS10695, PISL_RS04715, PISL_RS04725, nac, alaS, PISL_RS04745 -> Mixed, incl. alanyl-tRNA aminoacylation, and Glucodextranase-like, C-terminal
PISL_RS00035, PISL_RS00040, PISL_RS00045, PISL_RS00050, PISL_RS00060, PISL_RS00065, PISL_RS00070, PISL_RS00075, PISL_RS00080, PISL_RS00085, PISL_RS00090, PISL_RS01740, PISL_RS01745, PISL_RS01750, PISL_RS01755, PISL_RS01785, uppS, PISL_RS01800, PISL_RS01805, PISL_RS01810, PISL_RS03480, pth, PISL_RS03490, PISL_RS03685, PISL_RS03690, PISL_RS03695, PISL_RS05200, tes, PISL_RS06095, PISL_RS06100, PISL_RS08180, PISL_RS08190, PISL_RS08485, PISL_RS08490, PISL_RS08695, PISL_RS08700, PISL_RS08710, PISL_RS10305, PISL_RS10310, PISL_RS10315, PISL_RS10320, PISL_RS10325 -> Mostly uncharacterized, incl. Catalytic activity, acting on a protein, and Cytosol
PISL_RS01785, uppS, PISL_RS01800, PISL_RS01805, PISL_RS01810, PISL_RS03480, pth, PISL_RS03490, PISL_RS03685, PISL_RS03690, PISL_RS03695, PISL_RS06095, PISL_RS06100, PISL_RS08180, PISL_RS08190, PISL_RS08485, PISL_RS08490, PISL_RS08695, PISL_RS08700, PISL_RS08710, PISL_RS10305, PISL_RS10310, PISL_RS10315, PISL_RS10320, PISL_RS10325 -> Mostly uncharacterized, incl. Endopeptidase activity, and Spore germination
PISL_RS03480, pth, PISL_RS03490, PISL_RS03685, PISL_RS03690, PISL_RS03695, PISL_RS06095, PISL_RS06100, PISL_RS08180, PISL_RS08190, PISL_RS08485, PISL_RS08490, PISL_RS10305, PISL_RS10310, PISL_RS10315, PISL_RS10320, PISL_RS10325 -> Mostly uncharacterized, incl. Serine protease, and Spore germination
PISL_RS03480, pth, PISL_RS03490, PISL_RS06095, PISL_RS06100 -> Mixed, incl. Serine protease, and Protein dehydration
PISL_RS10305, PISL_RS10310, PISL_RS10315, PISL_RS10320, PISL_RS10325 -> Mixed, incl. Queuine tRNA-ribosyltransferase-like, and Nitrogen fixation
PISL_RS01785, uppS, PISL_RS01800, PISL_RS01805, PISL_RS01810, PISL_RS08700 -> Mixed, incl. PDZ superfamily, and N-acetylneuraminate metabolic process
PISL_RS00035, PISL_RS00040, PISL_RS00045, PISL_RS00050, PISL_RS00060, PISL_RS00065, PISL_RS00070, PISL_RS00075, PISL_RS00080, PISL_RS00085, PISL_RS00090, PISL_RS01740, PISL_RS01745, PISL_RS01750, PISL_RS01755, PISL_RS05200, tes -> Mostly uncharacterized, incl. Zinc finger domain, and Degradation of aromatic compounds
PISL_RS00060, PISL_RS00065, PISL_RS00070, PISL_RS05200, tes -> Mixed, incl. Zinc finger domain, and Transcription regulator TrmB, N-terminal
PISL_RS00035, PISL_RS00040, PISL_RS00045, PISL_RS00050, PISL_RS00075, PISL_RS00080, PISL_RS00085, PISL_RS00090 -> Mixed, incl. Aminotransferase class I and II, and Putative transposase DNA-binding domain
PISL_RS03865, PISL_RS03870, PISL_RS05430, PISL_RS05435, PISL_RS11620, PISL_RS05770 -> Band 7 domain, and NfeD-like, C-terminal domain
PISL_RS06340, PISL_RS10830, PISL_RS06350, PISL_RS06355, PISL_RS06360 -> Mixed, incl. Cysteine biosynthetic process, and Glycosyl hydrolase family 57
PISL_RS04545, rkd4, rkd3, rkd2, PISL_RS04565, PISL_RS04570, PISL_RS04575, PISL_RS04580, PISL_RS04585, PISL_RS04640, PISL_RS04645, PISL_RS04650, PISL_RS05835, PISL_RS05840, PISL_RS06765, PISL_RS06770, PISL_RS06775, PISL_RS06780, PISL_RS06785, PISL_RS06790, PISL_RS10145, PISL_RS10150, PISL_RS10160 -> Mixed, incl. Cytoskeleton, and Glycoside transport
PISL_RS04640, PISL_RS04645, PISL_RS04650, PISL_RS05835, PISL_RS05840, PISL_RS06765, PISL_RS06770, PISL_RS06775, PISL_RS06780, PISL_RS06785, PISL_RS06790, PISL_RS10145, PISL_RS10150, PISL_RS10160 -> Mixed, incl. Glycoside transport, and ABC-2 transporter
PISL_RS04640, PISL_RS04645, PISL_RS04650, PISL_RS10145, PISL_RS10150, PISL_RS10160 -> Mixed, incl. Glycoside transport, and ABC-2 transporter
PISL_RS06765, PISL_RS06770, PISL_RS06775, PISL_RS06780, PISL_RS06785, PISL_RS06790 -> Mixed, incl. ABC-2 family transporter protein, and D-isomer specific 2-hydroxyacid dehydrogenase, catalytic domain
rkd4, rkd3, rkd2, PISL_RS04565, PISL_RS04570 -> Cytoskeleton
